UDP-alpha-D-glucuronate biosynthesis in Hyphomonas beringensis

Class: Nucleotide-sugar biosynthesis. Proteins placed by automatic annotation (unreviewed entries).

Sub-pathway: UDP-alpha-D-glucuronate from UDP-alpha-D-glucose
Step 1 of 1: UDP-glucose 6-dehydrogenase (EC 1.1.1.22). Genes: HY29_09175 (A0A062UJD2)
  UDP-alpha-D-glucose + 2 NAD(+) + H2O = UDP-alpha-D-glucuronate + 2 NADH + 3 H(+) [RHEA:23596]
